One subsystem of Path2Models BMID000000142742, a genome-scale metabolic model of Candidatus Uzinura diaspidicola str. ASNER: 7 reactions and 6 genes.
The model assigns no subsystems; reactions are grouped by the KEGG pathway of their KEGG reaction, so a group may be only a fragment of its pathway. Arrows are two-way because the pipeline did not curate directions.

1. 1-(5-phospho-D-ribosyl)-ATP:diphosphate phospho-alpha-D-ribosyl-transferase, EC 2.4.2.17
   ATP + 5-phosphoribosyl diphosphate <=> diphosphate(3-) + 1-(5-phospho-D-ribosyl)-ATP  (intracellular)
   Genes: ASNER_037

2. Phosphoribosyl-ATP pyrophosphohydrolase, EC 3.6.1.31
   H(+) + diphosphate(3-) + 1-(5-phosphoribosyl)-5'-AMP <=> 1-(5-phospho-D-ribosyl)-ATP + H2O  (intracellular)
   Genes: ASNER_042

3. L-Histidinol-phosphate phosphohydrolase, EC 3.1.3.15
   L-histidinol(1+) + phosphate <=> L-histidinol phosphate(1-) + H2O  (intracellular)
   Genes: ASNER_038

4. D-erythro-1-(Imidazol-4-yl)glycerol 3-phosphate hydro-lyase, EC 4.2.1.19
   3-(imidazol-4-yl)-2-oxopropyl phosphate(2-) + H2O <=> D-erythro-1-(imidazol-4-yl)glycerol 3-phosphate(2-)  (intracellular)
   Genes: ASNER_038

5. R04558, EC 2.4.2.-, 4.1.3.-
   H(+) + D-erythro-1-(imidazol-4-yl)glycerol 3-phosphate(2-) + 5-amino-1-(5-phospho-D-ribosyl)imidazole-4-carboxamide(2-) + L-glutamate <=> 5-[(5-phospho-1-deoxy-D-ribulos-1-ylimino)methylamino]-1-(5-phospho-D-ribosyl)imidazole-4-carboxamide + L-glutamine zwitterion  (intracellular)
   Genes: ASNER_041 or ASNER_039

6. N-(5'-Phospho-D-ribosylformimino)-5-amino-1- (5''-phospho-D-ribosyl)-4-imidazolecarboxamide ketol-isomerase, EC 5.3.1.16
   1-(5-phospho-D-ribosyl)-5-[(5-phospho-D-ribosylamino)methylideneamino]imidazole-4-carboxamide(4-) <=> 5-[(5-phospho-1-deoxy-D-ribulos-1-ylimino)methylamino]-1-(5-phospho-D-ribosyl)imidazole-4-carboxamide  (intracellular)
   Genes: ASNER_040

7. 1-(5-phospho-D-ribosyl)-AMP 1,6-hydrolase, EC 3.5.4.19
   1-(5-phospho-D-ribosyl)-5-[(5-phospho-D-ribosylamino)methylideneamino]imidazole-4-carboxamide(4-) <=> 1-(5-phosphoribosyl)-5'-AMP + H2O  (intracellular)
   Genes: ASNER_042

Genes: ASNER_037, ASNER_038, ASNER_040, ASNER_042, ASNER_041, ASNER_039

Subsystem: Histidine metabolism